Coenzyme A biosynthesis in Rhodoferax lacus

Class: Cofactor biosynthesis. Proteins placed by automatic annotation (unreviewed entries).

Sub-pathway: CoA from (R)-pantothenate
Step 1 of 5: pantothenate kinase (EC 2.7.1.33). Genes: coaX (DIC66_09760, A0A3E1RDE5)
  (R)-pantothenate + ATP = (R)-4'-phosphopantothenate + ADP + H(+) [RHEA:16373]
Step 3 of 5: phosphopantothenoylcysteine decarboxylase (EC 4.1.1.36); phosphopantothenate--cysteine ligase (CTP) (EC 6.3.2.5). Genes: coaBC (DIC66_18360, A0A3E1R7X0)
  N-[(R)-4-phosphopantothenoyl]-L-cysteine + H(+) = (R)-4'-phosphopantetheine + CO2 [RHEA:16793]
  (R)-4'-phosphopantothenate + L-cysteine + CTP = N-[(R)-4-phosphopantothenoyl]-L-cysteine + CMP + diphosphate + H(+) [RHEA:19397]
Step 4 of 5: pantetheine-phosphate adenylyltransferase (EC 2.7.7.3). Genes: coaD (DIC66_06635, A0A3E1RE85)
  (R)-4'-phosphopantetheine + ATP + H(+) = 3'-dephospho-CoA + diphosphate [RHEA:19801]
Step 5 of 5: dephospho-CoA kinase (EC 2.7.1.24). Genes: coaE (DIC66_04415, A0A3E1RF20)
  3'-dephospho-CoA + ATP = ADP + CoA + H(+) [RHEA:18245]
